Organism: Melittangium boletus DSM 14713. Proteins placed by automatic annotation (unreviewed entries).

Sub-pathway: (S)-malate from fumarate
Step 1 of 1: fumarate hydratase (EC 4.2.1.2). Genes: fumC (MEBOL_002095, A0A250ICG9)
  (S)-malate = fumarate + H2O [RHEA:12460]

Sub-pathway: isocitrate from oxaloacetate
Step 1 of 2: citrate synthase (unknown stereospecificity) (EC 2.3.3.16); citrate (Si)-synthase (EC 2.3.3.1). Genes: MEBOL_006850 (A0A250IQ02)
  oxaloacetate + acetyl-CoA + H2O = citrate + CoA + H(+) [RHEA:16845]
Step 2 of 2: aconitate hydratase (EC 4.2.1.3); 2-methylisocitrate dehydratase (EC 4.2.1.99). Genes: MEBOL_004872 (A0A250IHW0)
  citrate = D-threo-isocitrate [RHEA:10336]
  (2S,3R)-3-hydroxybutane-1,2,3-tricarboxylate = 2-methyl-cis-aconitate + H2O [RHEA:17941]

Sub-pathway: succinate from succinyl-CoA (ligase route)
Step 1 of 1: succinate--CoA ligase (ADP-forming) (EC 6.2.1.5); succinate--CoA ligase (GDP-forming) (EC 6.2.1.4). Genes: sucD (MEBOL_006874, A0A250IQ60), sucC (MEBOL_006873, A0A250IQD5)
  succinate + ATP + CoA = succinyl-CoA + ADP + phosphate [RHEA:17661]
  GTP + succinate + CoA = succinyl-CoA + GDP + phosphate [RHEA:22120]

Not placed at a step:
Other members. Genes: MEBOL_003907 (A0A250IHN6)

Pathway: tricarboxylic acid cycle (carbohydrate metabolism) in Melittangium boletus DSM 14713.
